# Biotin metabolism - Serratia ureilytica
KEGG pathway suri00780
Organism: Serratia ureilytica (Prokaryotes > Bacteria > Enterobacteria > Serratia)
The steps and any description are KEGG's general ones. This genome's genes are matched to them by orthology.
Class: Metabolism > Metabolism of cofactors and vitamins

[Biotin biosynthesis, pimeloyl-ACP/CoA => biotin (module M00123, complete in this genome)]
1) Pimeloyl-[acyl-carrier protein] => 8-Amino-7-oxononanoate. Pimeloyl-[acyl-carrier protein] + L-Alanine <=> 8-Amino-7-oxononanoate + Acyl-carrier protein + CO2 (R10124, EC 2.3.1.47). Catalysed by 8-amino-7-oxononanoate synthase: bioF (J0X03_17385).
2) New starting compound: Pimeloyl-CoA => 8-Amino-7-oxononanoate. Pimeloyl-CoA + L-Alanine <=> 8-Amino-7-oxononanoate + CoA + CO2 (R03210, EC 2.3.1.47). Catalysed by 8-amino-7-oxononanoate synthase: bioF.
3) 8-Amino-7-oxononanoate => 7,8-Diaminononanoate. S-Adenosyl-L-methionine + 8-Amino-7-oxononanoate <=> S-Adenosyl-4-methylthio-2-oxobutanoate + 7,8-Diaminononanoate (R03231, EC 2.6.1.62). Catalysed by adenosylmethionine---8-amino-7-oxononanoate aminotransferase: bioA (J0X03_17395).
4) 7,8-Diaminononanoate => Dethiobiotin. ATP + 7,8-Diaminononanoate + CO2 <=> ADP + Orthophosphate + Dethiobiotin (R03182, EC 6.3.3.3). Catalysed by dethiobiotin synthetase: bioD (J0X03_12500), bioD (J0X03_17375).
5) Dethiobiotin => Biotin. Dethiobiotin + Sulfur donor + 2 S-Adenosyl-L-methionine + 2 e- + 2 H+ <=> Biotin + 2 L-Methionine + 2 5'-Deoxyadenosine (R01078, EC 2.8.1.6). Catalysed by biotin synthase: bioB (J0X03_17390).

[Pimeloyl-ACP biosynthesis, BioC-BioH pathway, malonyl-ACP => pimeloyl-ACP (module M00572, partly present)]
1) Malonyl-[acyl-carrier protein] => Malonyl-[acp] methyl ester. S-Adenosyl-L-methionine + Malonyl-[acyl-carrier protein] <=> S-Adenosyl-L-homocysteine + Malonyl-[acp] methyl ester (R09543, EC 2.1.1.197). Catalysed by malonyl-CoA O-methyltransferase: bioC (J0X03_17380).
2) Malonyl-[acp] methyl ester => 3-Ketoglutaryl-[acp] methyl ester. Malonyl-[acp] methyl ester + Malonyl-[acyl-carrier protein] <=> 3-Ketoglutaryl-[acp] methyl ester + CO2 + Acyl-carrier protein (R10115, EC 2.3.1.179, 2.3.1.41). Catalysed by 3-oxoacyl-[acyl-carrier-protein] synthase I: fabB (J0X03_06665); 3-oxoacyl-[acyl-carrier-protein] synthase II: J0X03_04065, fabF (J0X03_14400), fabF (J0X03_15040).
3) 3-Ketoglutaryl-[acp] methyl ester => 3-Hydroxyglutaryl-[acp] methyl ester. 3-Ketoglutaryl-[acp] methyl ester + NADPH + H+ <=> 3-Hydroxyglutaryl-[acp] methyl ester + NADP+ (R10116, EC 1.1.1.100). Catalysed by 3-oxoacyl-[acyl-carrier protein] reductase: J0X03_02100, J0X03_04775, J0X03_08800, fabG (J0X03_14410), J0X03_21090.
4) 3-Hydroxyglutaryl-[acp] methyl ester => Enoylglutaryl-[acp] methyl ester. 3-Hydroxyglutaryl-[acp] methyl ester <=> Enoylglutaryl-[acp] methyl ester + H2O (R10117, EC 4.2.1.59). Catalysed by 3-hydroxyacyl-[acyl-carrier-protein] dehydratase: fabZ (J0X03_04505), fabZ (J0X03_12080).
5) Enoylglutaryl-[acp] methyl ester => Glutaryl-[acp] methyl ester. Reaction R10118. No gene is listed for this step.
6) Glutaryl-[acp] methyl ester => 3-Ketopimeloyl-[acp] methyl ester. Glutaryl-[acp] methyl ester + Malonyl-[acyl-carrier protein] <=> 3-Ketopimeloyl-[acp] methyl ester + CO2 + Acyl-carrier protein (R10119, EC 2.3.1.179, 2.3.1.41). Catalysed by 3-oxoacyl-[acyl-carrier-protein] synthase I: fabB; 3-oxoacyl-[acyl-carrier-protein] synthase II: J0X03_04065, fabF.
7) 3-Ketopimeloyl-[acp] methyl ester => 3-Hydroxypimeloyl-[acp] methyl ester. 3-Ketopimeloyl-[acp] methyl ester + NADPH + H+ <=> 3-Hydroxypimeloyl-[acp] methyl ester + NADP+ (R10120, EC 1.1.1.100). Catalysed by 3-oxoacyl-[acyl-carrier protein] reductase: J0X03_02100, J0X03_04775, J0X03_08800, fabG, J0X03_21090.
8) 3-Hydroxypimeloyl-[acp] methyl ester => Enoylpimeloyl-[acp] methyl ester. 3-Hydroxypimeloyl-[acp] methyl ester <=> Enoylpimeloyl-[acp] methyl ester + H2O (R10121, EC 4.2.1.59). Catalysed by 3-hydroxyacyl-[acyl-carrier-protein] dehydratase: fabZ.
9) Enoylpimeloyl-[acp] methyl ester => Pimeloyl-[acyl-carrier protein] methyl ester. Reaction R10122. No gene is listed for this step.
10) Pimeloyl-[acyl-carrier protein] methyl ester => Pimeloyl-[acyl-carrier protein]. Pimeloyl-[acyl-carrier protein] methyl ester + H2O <=> Pimeloyl-[acyl-carrier protein] + Methanol (R09725, EC 3.1.1.85). Catalysed by pimeloyl-[acyl-carrier protein] methyl ester esterase: bioH (J0X03_01155).

[Further reactions]
- 8-Amino-7-(carboxyamino)nonanoate => Dethiobiotin. 8-Amino-7-(carboxyamino)nonanoate + ATP <=> Dethiobiotin + ADP + Orthophosphate (R12934, EC 6.3.3.3). Catalysed by dethiobiotin synthetase: bioD.
- Biotin => Biotinyl-5'-AMP. ATP + Biotin <=> Diphosphate + Biotinyl-5'-AMP (R01074, EC 6.3.4.15). Catalysed by BirA family transcriptional regulator, biotin operon repressor / biotin---[acetyl-CoA-carboxylase] ligase: birA (J0X03_22690).
- Biotinyl-5'-AMP => Holo-[carboxylase]. Biotinyl-5'-AMP + Apo-[carboxylase] <=> AMP + Holo-[carboxylase] (R05145, EC 6.3.4.15). Catalysed by BirA family transcriptional regulator, biotin operon repressor / biotin---[acetyl-CoA-carboxylase] ligase: birA.
- Biotin sulfoxide => Biotin. Biotin sulfoxide + NADPH + H+ <=> Biotin + NADP+ + H2O (R10127, EC 1.-.-.-). Catalysed by biotin/methionine sulfoxide reductase: J0X03_04220.

[Other genes on the map]
- J0X03_07610: aminotransferase class I/II-fold pyridoxal phosphate-dependent enzyme [K00654; EC 2.3.1.50]

[Modules complete in this genome]
- Biotin biosynthesis, pimeloyl-ACP/CoA => biotin (M00123)
